A KEGG organism pathway
Organism: Afipia carboxydohydrogena (Prokaryotes > Bacteria > Alphaproteobacteria > Afipia)
Genes are placed on KEGG's reference pathway by orthology. The organism may not use every step.

Reactions:
- Acetyl-CoA <=> Acetoacetyl-CoA. 2 Acetyl-CoA <=> CoA + Acetoacetyl-CoA (R00238, EC 2.3.1.9). Catalysed by acetyl-CoA C-acetyltransferase: AFIC_000365, AFIC_000946.
- Acetoacetate <=> (R)-3-Hydroxybutanoate. (R)-3-Hydroxybutanoate + NAD+ <=> Acetoacetate + NADH + H+ (R01361, EC 1.1.1.30). Catalysed by 3-hydroxybutyrate dehydrogenase: AFIC_000621.
- Succinate semialdehyde => Succinate. Succinate semialdehyde + NAD+ + H2O <=> Succinate + NADH + H+ (R00713, EC 1.2.1.16). Catalysed by succinate-semialdehyde dehydrogenase / glutarate-semialdehyde dehydrogenase: AFIC_002470.
- Succinate semialdehyde => Succinate. Succinate semialdehyde + NADP+ + H2O <=> Succinate + NADPH + H+ (R00714, EC 1.2.1.16, 1.2.1.79). Catalysed by succinate-semialdehyde dehydrogenase / glutarate-semialdehyde dehydrogenase: AFIC_002470.
- Acetoacetate <=> Acetoacetyl-CoA. Succinyl-CoA + Acetoacetate <=> Succinate + Acetoacetyl-CoA (R00410, EC 2.8.3.5). Catalysed by 3-oxoacid CoA-transferase subunit A: AFIC_000858; 3-oxoacid CoA-transferase subunit B: AFIC_000859.
- Succinate <=> Fumarate. Quinone + Succinate <=> Hydroquinone + Fumarate (R02164, EC 1.3.5.1). Catalysed by succinate dehydrogenase flavoprotein subunit: sdhA (AFIC_000287); succinate dehydrogenase iron-sulfur subunit: AFIC_000286; succinate dehydrogenase cytochrome b subunit: sdhC (AFIC_000289); succinate dehydrogenase membrane anchor subunit: sdhD (AFIC_000288); succinate dehydrogenase flavoprotein subunit: AFIC_002277; succinate dehydrogenase iron-sulfur subunit: AFIC_002282; succinate dehydrogenase subunit C: AFIC_002281; succinate dehydrogenase subunit D: AFIC_002280.
- (R)-Malate <=> Pyruvate. (R)-Malate + NAD+ <=> Pyruvate + CO2 + NADH + H+ (R00215, EC 1.1.1.83). Catalysed by tartrate dehydrogenase/decarboxylase / D-malate dehydrogenase: AFIC_000806, AFIC_001546.
- Pyruvate => (S)-2-Acetolactate. (S)-2-Acetolactate + CO2 <=> 2 Pyruvate (R00226, EC 2.2.1.6). Catalysed by acetolactate synthase I/II/III large subunit: AFIC_001007; acetolactate synthase I/III small subunit: ilvN (AFIC_001008).
- Crotonoyl-CoA <=> (S)-3-Hydroxybutanoyl-CoA. (S)-3-Hydroxybutanoyl-CoA <=> Crotonoyl-CoA + H2O (R03026, EC 4.2.1.17). Catalysed by enoyl-CoA hydratase: AFIC_002499; 3-hydroxyacyl-CoA dehydrogenase / enoyl-CoA hydratase / 3-hydroxybutyryl-CoA epimerase: AFIC_000947.
- (S)-3-Hydroxybutanoyl-CoA <=> Acetoacetyl-CoA. (S)-3-Hydroxybutanoyl-CoA + NAD+ <=> Acetoacetyl-CoA + NADH + H+ (R01975, EC 1.1.1.35). Catalysed by 3-hydroxyacyl-CoA dehydrogenase / enoyl-CoA hydratase / 3-hydroxybutyryl-CoA epimerase: AFIC_000947.
- (S)-3-Hydroxybutanoyl-CoA <=> Acetoacetyl-CoA. (S)-3-Hydroxybutanoyl-CoA + NADP+ <=> Acetoacetyl-CoA + NADPH + H+ (R01976, EC 1.1.1.157). Catalysed by 3-hydroxybutyryl-CoA dehydrogenase: AFIC_000673, AFIC_002505.
- (S)-3-Hydroxybutanoyl-CoA <=> (R)-3-Hydroxybutanoyl-CoA (R03276, EC 5.1.2.3). Catalysed by 3-hydroxyacyl-CoA dehydrogenase / enoyl-CoA hydratase / 3-hydroxybutyryl-CoA epimerase: AFIC_000947.
- (R)-3-Hydroxybutanoyl-CoA <=> Acetoacetyl-CoA. (R)-3-Hydroxybutanoyl-CoA + NADP+ <=> Acetoacetyl-CoA + NADPH + H+ (R01977, EC 1.1.1.36). Catalysed by acetoacetyl-CoA reductase: phbB (AFIC_000366).
- (R)-3-Hydroxybutanoyl-CoA <=> Poly-beta-hydroxybutyrate. n (R)-3-Hydroxybutanoyl-CoA <=> Poly-beta-hydroxybutyrate + n CoA (R04254, EC 2.3.1.304). Catalysed by poly[(R)-3-hydroxyalkanoate] polymerase subunit PhaC: phaC (AFIC_001815).
- Poly-beta-hydroxybutyrate <=> (R)-3-((R)-3-Hydroxybutanoyloxy)butanoate. Poly-beta-hydroxybutyrate + H2O <=> Poly[(R)-3-hydroxybutanoate]x + (R)-3-((R)-3-Hydroxybutanoyloxy)butanoate (R05118, EC 3.1.1.75). Catalysed by poly(3-hydroxybutyrate) depolymerase: phaZ (AFIC_000344).
- Vinylacetyl-CoA <=> Crotonoyl-CoA (R03031, EC 5.3.3.3). Catalysed by 4-hydroxybutyryl-CoA dehydratase / vinylacetyl-CoA-Delta-isomerase: AFIC_003134.
- 2-Hydroxyglutarate <=> 2-Hydroxyglutaryl-CoA. Acetyl-CoA + 2-Hydroxyglutarate <=> Acetate + 2-Hydroxyglutaryl-CoA (R04000, EC 2.8.3.12). Catalysed by glutaconate CoA-transferase, subunit A: AFIC_002491; glutaconate CoA-transferase, subunit B: AFIC_002490.
- 4-Hydroxybutyryl-CoA <=> Crotonoyl-CoA. 4-Hydroxybutyryl-CoA <=> Crotonoyl-CoA + H2O (R10782, EC 4.2.1.120). Catalysed by 4-hydroxybutyryl-CoA dehydratase / vinylacetyl-CoA-Delta-isomerase: AFIC_003134.
- Propane => Propan-2-ol. Propane + NADH + H+ + Oxygen <=> Propan-2-ol + NAD+ + H2O (R10702, EC 1.14.13.227). Catalysed by propane monooxygenase reductase component: AFIC_002527.

Name of this pathway: Butanoate metabolism - Afipia carboxydohydrogena
KEGG pathway pcax00650
Class: Metabolism > Carbohydrate metabolism
